# Fatty acid degradation - Rosistilla carotiformis
KEGG pathway rcf00071
Organism: Rosistilla carotiformis (Prokaryotes > Bacteria > Planctomycetota > Rosistilla)
Genes are placed on KEGG's reference pathway by orthology. The organism may not use every step.
Only part of this genome's gene assignments is listed here.
Class: Metabolism > Lipid metabolism

beta-Oxidation (module M00087, partly present)
Step 1: Palmitoyl-CoA => trans-Hexadec-2-enoyl-CoA. Reaction R01279.
Step 2: trans-Hexadec-2-enoyl-CoA <=> (S)-3-Hydroxyhexadecanoyl-CoA. (S)-3-Hydroxyhexadecanoyl-CoA <=> trans-Hexadec-2-enoyl-CoA + H2O (R04738, EC 4.2.1.17). Catalysed by 3-hydroxyacyl-CoA dehydrogenase / enoyl-CoA hydratase / 3-hydroxybutyryl-CoA epimerase: fadJ (Poly24_39130).
Step 3: (S)-3-Hydroxyhexadecanoyl-CoA <=> 3-Oxopalmitoyl-CoA. (S)-3-Hydroxyhexadecanoyl-CoA + NAD+ <=> 3-Oxopalmitoyl-CoA + NADH + H+ (R04737, EC 1.1.1.35). Catalysed by 3-hydroxyacyl-CoA dehydrogenase / enoyl-CoA hydratase / 3-hydroxybutyryl-CoA epimerase: fadJ.
Step 4: 3-Oxopalmitoyl-CoA <=> Tetradecanoyl-CoA + Acetyl-CoA. Tetradecanoyl-CoA + Acetyl-CoA <=> CoA + 3-Oxopalmitoyl-CoA (R03991, EC 2.3.1.16). Catalysed by acetyl-CoA acyltransferase: thlA_2 (Poly24_39120).
Step 5: Tetradecanoyl-CoA => trans-Tetradec-2-enoyl-CoA. Reaction R03990.
Step 6: trans-Tetradec-2-enoyl-CoA <=> (S)-3-Hydroxytetradecanoyl-CoA. (S)-3-Hydroxytetradecanoyl-CoA <=> trans-Tetradec-2-enoyl-CoA + H2O (R04740, EC 4.2.1.17). Catalysed by 3-hydroxyacyl-CoA dehydrogenase / enoyl-CoA hydratase / 3-hydroxybutyryl-CoA epimerase: fadJ.
Step 7: (S)-3-Hydroxytetradecanoyl-CoA <=> 3-Oxotetradecanoyl-CoA. (S)-3-Hydroxytetradecanoyl-CoA + NAD+ <=> 3-Oxotetradecanoyl-CoA + NADH (R04739, EC 1.1.1.35). Catalysed by 3-hydroxyacyl-CoA dehydrogenase / enoyl-CoA hydratase / 3-hydroxybutyryl-CoA epimerase: fadJ.
Step 8: 3-Oxotetradecanoyl-CoA <=> Lauroyl-CoA + Acetyl-CoA. Lauroyl-CoA + Acetyl-CoA <=> CoA + 3-Oxotetradecanoyl-CoA (R03858, EC 2.3.1.16). Catalysed by acetyl-CoA acyltransferase: thlA_2.
Step 9: Lauroyl-CoA => 2-trans-Dodecenoyl-CoA. Reaction R03857.
Step 10: 2-trans-Dodecenoyl-CoA <=> (S)-3-Hydroxydodecanoyl-CoA. (S)-3-Hydroxydodecanoyl-CoA <=> 2-trans-Dodecenoyl-CoA + H2O (R04170, EC 4.2.1.17). Catalysed by 3-hydroxyacyl-CoA dehydrogenase / enoyl-CoA hydratase / 3-hydroxybutyryl-CoA epimerase: fadJ.
Step 11: (S)-3-Hydroxydodecanoyl-CoA <=> 3-Oxododecanoyl-CoA. (S)-3-Hydroxydodecanoyl-CoA + NAD+ <=> 3-Oxododecanoyl-CoA + NADH + H+ (R04741, EC 1.1.1.35). Catalysed by 3-hydroxyacyl-CoA dehydrogenase / enoyl-CoA hydratase / 3-hydroxybutyryl-CoA epimerase: fadJ.
Step 12: 3-Oxododecanoyl-CoA <=> Decanoyl-CoA + Acetyl-CoA. Decanoyl-CoA + Acetyl-CoA <=> CoA + 3-Oxododecanoyl-CoA (R04742, EC 2.3.1.16). Catalysed by acetyl-CoA acyltransferase: thlA_2.
Step 13: Decanoyl-CoA => trans-Dec-2-enoyl-CoA. Reaction R04754.
Step 14: trans-Dec-2-enoyl-CoA <=> (S)-Hydroxydecanoyl-CoA. (S)-Hydroxydecanoyl-CoA <=> trans-Dec-2-enoyl-CoA + H2O (R04744, EC 4.2.1.17). Catalysed by 3-hydroxyacyl-CoA dehydrogenase / enoyl-CoA hydratase / 3-hydroxybutyryl-CoA epimerase: fadJ.
Step 15: (S)-Hydroxydecanoyl-CoA <=> 3-Oxodecanoyl-CoA. Reaction R04743.
Step 16: 3-Oxodecanoyl-CoA <=> Octanoyl-CoA + Acetyl-CoA. Octanoyl-CoA + Acetyl-CoA <=> CoA + 3-Oxodecanoyl-CoA (R03778, EC 2.3.1.16). Catalysed by acetyl-CoA acyltransferase: thlA_2.
Step 17: Octanoyl-CoA => trans-Oct-2-enoyl-CoA. Reaction R03777.
Step 18: trans-Oct-2-enoyl-CoA <=> (S)-3-Hydroxyoctanoyl-CoA. (S)-3-Hydroxyoctanoyl-CoA <=> trans-Oct-2-enoyl-CoA + H2O (R04746, EC 4.2.1.17). Catalysed by 3-hydroxyacyl-CoA dehydrogenase / enoyl-CoA hydratase / 3-hydroxybutyryl-CoA epimerase: fadJ.
Step 19: (S)-3-Hydroxyoctanoyl-CoA <=> 3-Oxooctanoyl-CoA. (S)-3-Hydroxyoctanoyl-CoA + NAD+ <=> 3-Oxooctanoyl-CoA + NADH + H+ (R04745, EC 1.1.1.35). Catalysed by 3-hydroxyacyl-CoA dehydrogenase / enoyl-CoA hydratase / 3-hydroxybutyryl-CoA epimerase: fadJ.
Step 20: 3-Oxooctanoyl-CoA <=> Hexanoyl-CoA + Acetyl-CoA. Hexanoyl-CoA + Acetyl-CoA <=> CoA + 3-Oxooctanoyl-CoA (R04747, EC 2.3.1.16). Catalysed by acetyl-CoA acyltransferase: thlA_2.
Step 21: Hexanoyl-CoA => trans-Hex-2-enoyl-CoA. Reaction R04751.
Step 22: trans-Hex-2-enoyl-CoA <=> (S)-Hydroxyhexanoyl-CoA. (S)-Hydroxyhexanoyl-CoA <=> trans-Hex-2-enoyl-CoA + H2O (R04749, EC 4.2.1.17). Catalysed by 3-hydroxyacyl-CoA dehydrogenase / enoyl-CoA hydratase / 3-hydroxybutyryl-CoA epimerase: fadJ.
Step 23: (S)-Hydroxyhexanoyl-CoA <=> 3-Oxohexanoyl-CoA. (S)-Hydroxyhexanoyl-CoA + NAD+ <=> 3-Oxohexanoyl-CoA + NADH + H+ (R04748, EC 1.1.1.35). Catalysed by 3-hydroxyacyl-CoA dehydrogenase / enoyl-CoA hydratase / 3-hydroxybutyryl-CoA epimerase: fadJ.
Step 24: 3-Oxohexanoyl-CoA <=> Butanoyl-CoA + Acetyl-CoA. Acetyl-CoA + Butanoyl-CoA <=> CoA + 3-Oxohexanoyl-CoA (R01177, EC 2.3.1.16, 2.3.1.9). Catalysed by acetyl-CoA C-acetyltransferase: thlA_1 (Poly24_37000), thlA_2, thlA_3 (Poly24_50440).
Step 25: Butanoyl-CoA => Crotonoyl-CoA. Reaction R01175.
Step 26: Crotonoyl-CoA <=> (S)-3-Hydroxybutanoyl-CoA. (S)-3-Hydroxybutanoyl-CoA <=> Crotonoyl-CoA + H2O (R03026, EC 4.2.1.17). Catalysed by 3-hydroxyacyl-CoA dehydrogenase / enoyl-CoA hydratase / 3-hydroxybutyryl-CoA epimerase: fadJ.
Step 27: (S)-3-Hydroxybutanoyl-CoA <=> Acetoacetyl-CoA. (S)-3-Hydroxybutanoyl-CoA + NAD+ <=> Acetoacetyl-CoA + NADH + H+ (R01975, EC 1.1.1.35). Catalysed by 3-hydroxyacyl-CoA dehydrogenase / enoyl-CoA hydratase / 3-hydroxybutyryl-CoA epimerase: fadJ.
Step 28: Acetoacetyl-CoA <=> Acetyl-CoA. 2 Acetyl-CoA <=> CoA + Acetoacetyl-CoA (R00238, EC 2.3.1.16, 2.3.1.9). Catalysed by acetyl-CoA C-acetyltransferase: thlA_1, thlA_2, thlA_3.

Further reactions
* Hexadecanoic acid <=> Palmitoyl-CoA. ATP + Hexadecanoic acid + CoA <=> AMP + Palmitoyl-CoA + Diphosphate (R01280, EC 6.2.1.3). Catalysed by long-chain-fatty-acid---CoA ligase: lcfB_1 (Poly24_21560), lcfB_4 (Poly24_37460), lcfB_5 (Poly24_39110).
* (S)-3-Hydroxybutanoyl-CoA <=> (R)-3-Hydroxybutanoyl-CoA (R03276, EC 5.1.2.3). Catalysed by 3-hydroxyacyl-CoA dehydrogenase / enoyl-CoA hydratase / 3-hydroxybutyryl-CoA epimerase: fadJ.
* Acyl-carrier protein + Long-chain fatty acid <=> Long-chain acyl-[acyl-carrier protein]. ATP + Long-chain fatty acid + Acyl-carrier protein <=> AMP + Diphosphate + Long-chain acyl-[acyl-carrier protein] (R01406, EC 6.2.1.20). Catalysed by acyl-[acyl-carrier-protein]-phospholipid O-acyltransferase / long-chain-fatty-acid--[acyl-carrier-protein] ligase: aas (Poly24_20750).
* Primary alcohol <=> Aldehyde. Primary alcohol + NAD+ <=> Aldehyde + NADH + H+ (R00623, EC 1.1.1.1). Catalysed by alcohol dehydrogenase: Poly24_31660.
* Aldehyde <=> Fatty acid. Aldehyde + NAD+ + H2O <=> Fatty acid + NADH + H+ (R00631, EC 1.2.1.3). Catalysed by aldehyde dehydrogenase (NAD+): puuC_1 (Poly24_42010), puuC_2 (Poly24_43440).

Modules complete in this genome
* beta-Oxidation, acyl-CoA synthesis (M00086)
